Organism: Mus musculus (translated from human by orthology)
Evidence: text mining, prediction, high-throughput screens or automatic expansion of pathway diagrams; not curated as such by hand

Text-mined or predicted regulation:
Transcription factors without a cited paper, each regulates transcription of [this gene product]: Cebpa, Ctcf, Esr1, Foxa1, Tfap2c [PAZAR, DoRothEA confidence D]; Irf3 [ARACNe-GTEx, ReMap, DoRothEA confidence C]; Mnt [ReMap, DoRothEA confidence D]

Target: Ankrd23
Identifier: Q812A3
Protein name: Ankyrin repeat domain-containing protein 23